1-deoxy-D-xylulose 5-phosphate biosynthesis in Tetrabaena socialis

Class: Metabolic intermediate biosynthesis. Proteins placed by automatic annotation (unreviewed entries).

Other members. Genes: TSOC_003524 (A0A2J8ABB6)
